# Thhalv10010640m.g targets

Organism: Eutrema salsugineum
Source: PlantRegMap
Method: promoter motif matches that lie in conserved elements or pass the FunTFBS conservation filter

Targets with a functional binding site (FunTFBS) (156):
Thhalv10024461m.g Thhalv10006679m.g Thhalv10024509m.g Thhalv10004526m.g Thhalv10011821m.g Thhalv10020831m.g Thhalv10004268m.g Thhalv10006183m.g Thhalv10028512m.g Thhalv10012385m.g Thhalv10007027m.g Thhalv10003614m.g Thhalv10002242m.g Thhalv10018922m.g Thhalv10007021m.g Thhalv10024532m.g Thhalv10016396m.g Thhalv10021004m.g Thhalv10024526m.g Thhalv10014026m.g Thhalv10008836m.g Thhalv10017832m.g Thhalv10020080m.g Thhalv10014655m.g Thhalv10019507m.g
Thhalv10020883m.g Thhalv10023497m.g Thhalv10021023m.g Thhalv10013946m.g Thhalv10026024m.g Thhalv10005704m.g Thhalv10006188m.g Thhalv10001503m.g Thhalv10014631m.g Thhalv10025438m.g Thhalv10008830m.g Thhalv10015463m.g Thhalv10014789m.g Thhalv10013519m.g Thhalv10022749m.g Thhalv10014727m.g Thhalv10020536m.g Thhalv10021397m.g Thhalv10023162m.g Thhalv10016336m.g Thhalv10006777m.g Thhalv10004201m.g Thhalv10013205m.g Thhalv10002545m.g Thhalv10009070m.g
Thhalv10023949m.g Thhalv10010547m.g Thhalv10027330m.g Thhalv10001077m.g Thhalv10010652m.g Thhalv10028898m.g Thhalv10006620m.g Thhalv10023265m.g Thhalv10001364m.g Thhalv10021075m.g Thhalv10021705m.g Thhalv10017547m.g Thhalv10009503m.g Thhalv10006882m.g Thhalv10006732m.g Thhalv10010806m.g Thhalv10026215m.g Thhalv10024198m.g Thhalv10007401m.g Thhalv10026257m.g Thhalv10008310m.g Thhalv10017640m.g Thhalv10007875m.g Thhalv10007402m.g Thhalv10013902m.g
Thhalv10020354m.g Thhalv10011281m.g Thhalv10027674m.g Thhalv10004394m.g Thhalv10002485m.g Thhalv10011876m.g Thhalv10004352m.g Thhalv10008962m.g Thhalv10022488m.g Thhalv10016579m.g Thhalv10011372m.g Thhalv10003385m.g Thhalv10005633m.g Thhalv10007256m.g Thhalv10016192m.g Thhalv10024291m.g Thhalv10011960m.g Thhalv10015981m.g Thhalv10026256m.g Thhalv10013941m.g Thhalv10017791m.g Thhalv10029291m.g Thhalv10006450m.g Thhalv10017466m.g Thhalv10001517m.g
Thhalv10020016m.g Thhalv10028384m.g Thhalv10006393m.g Thhalv10014119m.g Thhalv10001366m.g Thhalv10005781m.g Thhalv10005228m.g Thhalv10012057m.g Thhalv10020746m.g Thhalv10019038m.g Thhalv10021092m.g Thhalv10001827m.g Thhalv10012975m.g Thhalv10024394m.g Thhalv10016346m.g Thhalv10002425m.g Thhalv10006499m.g Thhalv10012788m.g Thhalv10016538m.g Thhalv10009986m.g Thhalv10006979m.g Thhalv10024257m.g Thhalv10024678m.g Thhalv10018406m.g Thhalv10010951m.g
Thhalv10009441m.g Thhalv10014801m.g Thhalv10003541m.g Thhalv10003556m.g Thhalv10001891m.g Thhalv10016559m.g Thhalv10022784m.g Thhalv10007010m.g Thhalv10002375m.g Thhalv10023778m.g Thhalv10009681m.g Thhalv10024326m.g Thhalv10022550m.g Thhalv10018665m.g Thhalv10016816m.g Thhalv10012505m.g Thhalv10020146m.g Thhalv10020406m.g Thhalv10024287m.g Thhalv10018925m.g Thhalv10015640m.g Thhalv10027575m.g Thhalv10013901m.g Thhalv10013043m.g Thhalv10025106m.g
Thhalv10027188m.g Thhalv10020930m.g Thhalv10019276m.g Thhalv10015742m.g Thhalv10028938m.g Thhalv10027955m.g

Targets with a motif in a conserved element (630):
Thhalv10000018m.g, Thhalv10000039m.g, Thhalv10000076m.g, Thhalv10000197m.g, Thhalv10000252m.g, Thhalv10000305m.g, Thhalv10000377m.g, Thhalv10000398m.g, Thhalv10000402m.g, Thhalv10000404m.g, Thhalv10000520m.g, Thhalv10000535m.g, Thhalv10000626m.g, Thhalv10000655m.g, Thhalv10000662m.g, Thhalv10000800m.g, Thhalv10000804m.g, Thhalv10000839m.g, Thhalv10000871m.g, Thhalv10001004m.g, Thhalv10001010m.g, Thhalv10001012m.g, Thhalv10001019m.g, Thhalv10001022m.g, Thhalv10001049m.g,
Thhalv10001377m.g, Thhalv10001469m.g, Thhalv10001491m.g, Thhalv10001518m.g, Thhalv10001632m.g, Thhalv10001639m.g, Thhalv10001784m.g, Thhalv10001846m.g, Thhalv10001937m.g, Thhalv10002285m.g, Thhalv10002379m.g, Thhalv10002392m.g, Thhalv10002503m.g, Thhalv10002527m.g, Thhalv10002544m.g, Thhalv10002605m.g, Thhalv10002643m.g, Thhalv10002793m.g, Thhalv10002847m.g, Thhalv10002872m.g, Thhalv10002873m.g, Thhalv10002936m.g, Thhalv10003064m.g, Thhalv10003133m.g, Thhalv10003173m.g,
Thhalv10003367m.g, Thhalv10003515m.g, Thhalv10003516m.g, Thhalv10003548m.g, Thhalv10003549m.g, Thhalv10003570m.g, Thhalv10003577m.g, Thhalv10003629m.g, Thhalv10003635m.g, Thhalv10003641m.g, Thhalv10003710m.g, Thhalv10003711m.g, Thhalv10003727m.g, Thhalv10003813m.g, Thhalv10003821m.g, Thhalv10003825m.g, Thhalv10003841m.g, Thhalv10003915m.g, Thhalv10003926m.g, Thhalv10003991m.g, Thhalv10004013m.g, Thhalv10004049m.g, Thhalv10004092m.g, Thhalv10004184m.g, Thhalv10004221m.g,
Thhalv10004244m.g, Thhalv10004304m.g, Thhalv10004335m.g, Thhalv10004339m.g, Thhalv10004354m.g, Thhalv10004393m.g, Thhalv10004401m.g, Thhalv10004427m.g, Thhalv10004458m.g, Thhalv10004507m.g, Thhalv10004518m.g, Thhalv10004538m.g, Thhalv10004540m.g, Thhalv10004587m.g, Thhalv10004644m.g, Thhalv10004684m.g, Thhalv10004704m.g, Thhalv10004740m.g, Thhalv10004790m.g, Thhalv10004826m.g, Thhalv10004920m.g, Thhalv10005018m.g, Thhalv10005091m.g, Thhalv10005132m.g, Thhalv10005232m.g,
Thhalv10005241m.g, Thhalv10005288m.g, Thhalv10005339m.g, Thhalv10005372m.g, Thhalv10005565m.g, Thhalv10005611m.g, Thhalv10005632m.g, Thhalv10005646m.g, Thhalv10005649m.g, Thhalv10005776m.g, Thhalv10005783m.g, Thhalv10005833m.g, Thhalv10005841m.g, Thhalv10005860m.g, Thhalv10005864m.g, Thhalv10005878m.g, Thhalv10005916m.g, Thhalv10005938m.g, Thhalv10005964m.g, Thhalv10005994m.g, Thhalv10006048m.g, Thhalv10006060m.g, Thhalv10006092m.g, Thhalv10006126m.g, Thhalv10006146m.g,
Thhalv10006175m.g, Thhalv10006197m.g, Thhalv10006332m.g, Thhalv10006418m.g, Thhalv10006543m.g, Thhalv10006547m.g, Thhalv10006582m.g, Thhalv10006603m.g, Thhalv10006677m.g, Thhalv10006764m.g, Thhalv10006821m.g, Thhalv10006840m.g, Thhalv10006846m.g, Thhalv10006848m.g, Thhalv10006853m.g, Thhalv10006864m.g, Thhalv10006916m.g, Thhalv10007000m.g, Thhalv10007038m.g, Thhalv10007072m.g, Thhalv10007077m.g, Thhalv10007119m.g, Thhalv10007125m.g, Thhalv10007148m.g, Thhalv10007189m.g,
Thhalv10007195m.g, Thhalv10007331m.g, Thhalv10007346m.g, Thhalv10007352m.g, Thhalv10007389m.g, Thhalv10007419m.g, Thhalv10007508m.g, Thhalv10007525m.g, Thhalv10007553m.g, Thhalv10007562m.g, Thhalv10007626m.g, Thhalv10007736m.g, Thhalv10007740m.g, Thhalv10007844m.g, Thhalv10007857m.g, Thhalv10007862m.g, Thhalv10007897m.g, Thhalv10007935m.g, Thhalv10008047m.g, Thhalv10008055m.g, Thhalv10008066m.g, Thhalv10008140m.g, Thhalv10008186m.g, Thhalv10008223m.g, Thhalv10008235m.g,
Thhalv10008236m.g, Thhalv10008241m.g, Thhalv10008261m.g, Thhalv10008318m.g, Thhalv10008330m.g, Thhalv10008371m.g, Thhalv10008381m.g, Thhalv10008422m.g, Thhalv10008438m.g, Thhalv10008480m.g, Thhalv10008511m.g, Thhalv10008615m.g, Thhalv10008656m.g, Thhalv10008672m.g, Thhalv10008729m.g, Thhalv10008783m.g, Thhalv10008809m.g, Thhalv10008871m.g, Thhalv10008917m.g, Thhalv10008973m.g, Thhalv10009016m.g, Thhalv10009086m.g, Thhalv10009090m.g, Thhalv10009091m.g, Thhalv10009145m.g,
Thhalv10009156m.g, Thhalv10009167m.g, Thhalv10009319m.g, Thhalv10009347m.g, Thhalv10009359m.g, Thhalv10009363m.g, Thhalv10009387m.g, Thhalv10009432m.g, Thhalv10009467m.g, Thhalv10009773m.g, Thhalv10009849m.g, Thhalv10009874m.g, Thhalv10009878m.g, Thhalv10009881m.g, Thhalv10009891m.g, Thhalv10009905m.g, Thhalv10010019m.g, Thhalv10010081m.g, Thhalv10010082m.g, Thhalv10010109m.g, Thhalv10010129m.g, Thhalv10010132m.g, Thhalv10010158m.g, Thhalv10010228m.g, Thhalv10010236m.g,
Thhalv10010261m.g, Thhalv10010270m.g, Thhalv10010374m.g, Thhalv10010381m.g, Thhalv10010445m.g, Thhalv10010478m.g, Thhalv10010528m.g, Thhalv10010668m.g, Thhalv10010708m.g, Thhalv10010755m.g, Thhalv10010793m.g, Thhalv10011019m.g, Thhalv10011098m.g, Thhalv10011130m.g, Thhalv10011161m.g, Thhalv10011180m.g, Thhalv10011312m.g, Thhalv10011415m.g, Thhalv10011499m.g, Thhalv10011590m.g, Thhalv10011694m.g, Thhalv10011705m.g, Thhalv10011731m.g, Thhalv10011752m.g, Thhalv10012120m.g,
Thhalv10012226m.g, Thhalv10012289m.g, Thhalv10012456m.g, Thhalv10012472m.g, Thhalv10012579m.g, Thhalv10012591m.g, Thhalv10012622m.g, Thhalv10012652m.g, Thhalv10012831m.g, Thhalv10012884m.g, Thhalv10012892m.g, Thhalv10012936m.g, Thhalv10013100m.g, Thhalv10013220m.g, Thhalv10013236m.g, Thhalv10013242m.g, Thhalv10013252m.g, Thhalv10013257m.g, Thhalv10013288m.g, Thhalv10013296m.g, Thhalv10013368m.g, Thhalv10013387m.g, Thhalv10013403m.g, Thhalv10013493m.g, Thhalv10013574m.g,
Thhalv10013654m.g, Thhalv10013741m.g, Thhalv10013779m.g, Thhalv10013794m.g, Thhalv10013829m.g, Thhalv10013873m.g, Thhalv10013997m.g, Thhalv10014029m.g, Thhalv10014049m.g, Thhalv10014063m.g, Thhalv10014120m.g, Thhalv10014216m.g, Thhalv10014228m.g, Thhalv10014270m.g, Thhalv10014400m.g, Thhalv10014478m.g, Thhalv10014524m.g, Thhalv10014570m.g, Thhalv10014576m.g, Thhalv10014638m.g, Thhalv10014683m.g, Thhalv10014696m.g, Thhalv10014726m.g, Thhalv10014815m.g, Thhalv10014876m.g,
Thhalv10014905m.g, Thhalv10014943m.g, Thhalv10015105m.g, Thhalv10015137m.g, Thhalv10015147m.g, Thhalv10015150m.g, Thhalv10015175m.g, Thhalv10015252m.g, Thhalv10015286m.g, Thhalv10015296m.g, Thhalv10015475m.g, Thhalv10015481m.g, Thhalv10015510m.g, Thhalv10015560m.g, Thhalv10015593m.g, Thhalv10015622m.g, Thhalv10015626m.g, Thhalv10015650m.g, Thhalv10015670m.g, Thhalv10015677m.g, Thhalv10015715m.g, Thhalv10015745m.g, Thhalv10015853m.g, Thhalv10015871m.g, Thhalv10015890m.g,
Thhalv10016030m.g, Thhalv10016055m.g, Thhalv10016082m.g, Thhalv10016105m.g, Thhalv10016270m.g, Thhalv10016325m.g, Thhalv10016337m.g, Thhalv10016343m.g, Thhalv10016349m.g, Thhalv10016409m.g, Thhalv10016410m.g, Thhalv10016411m.g, Thhalv10016501m.g, Thhalv10016545m.g, Thhalv10016568m.g, Thhalv10016580m.g, Thhalv10016598m.g, Thhalv10016656m.g, Thhalv10016729m.g, Thhalv10016746m.g, Thhalv10016773m.g, Thhalv10016887m.g, Thhalv10016938m.g, Thhalv10017011m.g, Thhalv10017027m.g,
Thhalv10017047m.g, Thhalv10017080m.g, Thhalv10017083m.g, Thhalv10017112m.g, Thhalv10017120m.g, Thhalv10017121m.g, Thhalv10017143m.g, Thhalv10017171m.g, Thhalv10017499m.g, Thhalv10017544m.g, Thhalv10017567m.g, Thhalv10017592m.g, Thhalv10017614m.g, Thhalv10017751m.g, Thhalv10017870m.g, Thhalv10017917m.g, Thhalv10018022m.g, Thhalv10018025m.g, Thhalv10018036m.g, Thhalv10018039m.g, Thhalv10018051m.g, Thhalv10018080m.g, Thhalv10018133m.g, Thhalv10018143m.g, Thhalv10018183m.g,
Thhalv10018186m.g, Thhalv10018195m.g, Thhalv10018233m.g, Thhalv10018257m.g, Thhalv10018279m.g, Thhalv10018297m.g, Thhalv10018314m.g, Thhalv10018414m.g, Thhalv10018532m.g, Thhalv10018555m.g, Thhalv10018644m.g, Thhalv10018713m.g, Thhalv10018760m.g, Thhalv10018997m.g, Thhalv10019014m.g, Thhalv10019025m.g, Thhalv10019033m.g, Thhalv10019043m.g, Thhalv10019077m.g, Thhalv10019086m.g, Thhalv10019108m.g, Thhalv10019115m.g, Thhalv10019138m.g, Thhalv10019140m.g, Thhalv10019148m.g,
Thhalv10019180m.g, Thhalv10019262m.g, Thhalv10019265m.g, Thhalv10019284m.g, Thhalv10019321m.g, Thhalv10019329m.g, Thhalv10019332m.g, Thhalv10019397m.g, Thhalv10019542m.g, Thhalv10019574m.g, Thhalv10019672m.g, Thhalv10019700m.g, Thhalv10019702m.g, Thhalv10019781m.g, Thhalv10019797m.g, Thhalv10019852m.g, Thhalv10019862m.g, Thhalv10019876m.g, Thhalv10019905m.g, Thhalv10019932m.g, Thhalv10019938m.g, Thhalv10019994m.g, Thhalv10019996m.g, Thhalv10020055m.g, Thhalv10020108m.g,
Thhalv10020185m.g, Thhalv10020193m.g, Thhalv10020198m.g, Thhalv10020297m.g, Thhalv10020360m.g, Thhalv10020411m.g, Thhalv10020440m.g, Thhalv10020484m.g, Thhalv10020530m.g, Thhalv10020613m.g, Thhalv10020653m.g, Thhalv10020732m.g, Thhalv10020782m.g, Thhalv10020804m.g, Thhalv10020819m.g, Thhalv10020835m.g, Thhalv10020974m.g, Thhalv10020991m.g, Thhalv10021021m.g, Thhalv10021027m.g, Thhalv10021042m.g, Thhalv10021100m.g, Thhalv10021109m.g, Thhalv10021116m.g, Thhalv10021129m.g,
Thhalv10021215m.g, Thhalv10021229m.g, Thhalv10021271m.g, Thhalv10021281m.g, Thhalv10021301m.g, Thhalv10021333m.g, Thhalv10021376m.g, Thhalv10021405m.g, Thhalv10021408m.g, Thhalv10021443m.g, Thhalv10021466m.g, Thhalv10021501m.g, Thhalv10021554m.g, Thhalv10021581m.g, Thhalv10021617m.g, Thhalv10021685m.g, Thhalv10021692m.g, Thhalv10021714m.g, Thhalv10021716m.g, Thhalv10021725m.g, Thhalv10021735m.g, Thhalv10021795m.g, Thhalv10021809m.g, Thhalv10021823m.g, Thhalv10021828m.g,
Thhalv10021838m.g, Thhalv10021872m.g, Thhalv10021979m.g, Thhalv10022000m.g, Thhalv10022055m.g, Thhalv10022271m.g, Thhalv10022279m.g, Thhalv10022342m.g, Thhalv10022343m.g, Thhalv10022349m.g, Thhalv10022414m.g, Thhalv10022527m.g, Thhalv10022653m.g, Thhalv10022694m.g, Thhalv10022734m.g, Thhalv10022742m.g, Thhalv10022768m.g, Thhalv10022833m.g, Thhalv10022850m.g, Thhalv10022891m.g, Thhalv10022898m.g, Thhalv10022995m.g, Thhalv10023006m.g, Thhalv10023120m.g, Thhalv10023153m.g,
Thhalv10023156m.g, Thhalv10023367m.g, Thhalv10023385m.g, Thhalv10023398m.g, Thhalv10023471m.g, Thhalv10023536m.g, Thhalv10023549m.g, Thhalv10023595m.g, Thhalv10023606m.g, Thhalv10023687m.g, Thhalv10023764m.g, Thhalv10023785m.g, Thhalv10023948m.g, Thhalv10024021m.g, Thhalv10024179m.g, Thhalv10024218m.g, Thhalv10024224m.g, Thhalv10024263m.g, Thhalv10024296m.g, Thhalv10024312m.g, Thhalv10024380m.g, Thhalv10024382m.g, Thhalv10024384m.g, Thhalv10024409m.g, Thhalv10024448m.g,
Thhalv10024552m.g, Thhalv10024600m.g, Thhalv10024616m.g, Thhalv10024633m.g, Thhalv10024650m.g, Thhalv10024709m.g, Thhalv10024736m.g, Thhalv10024744m.g, Thhalv10024759m.g, Thhalv10024767m.g, Thhalv10024768m.g, Thhalv10024888m.g, Thhalv10024959m.g, Thhalv10024968m.g, Thhalv10024984m.g, Thhalv10025043m.g, Thhalv10025054m.g, Thhalv10025119m.g, Thhalv10025172m.g, Thhalv10025199m.g, Thhalv10025247m.g, Thhalv10025368m.g, Thhalv10025398m.g, Thhalv10025519m.g, Thhalv10025542m.g,
Thhalv10025544m.g, Thhalv10025551m.g, Thhalv10025587m.g, Thhalv10025623m.g, Thhalv10025672m.g, Thhalv10025699m.g, Thhalv10025758m.g, Thhalv10025806m.g, Thhalv10025810m.g, Thhalv10025859m.g, Thhalv10025914m.g, Thhalv10025917m.g, Thhalv10025924m.g, Thhalv10025957m.g, Thhalv10025977m.g, Thhalv10025981m.g, Thhalv10026035m.g, Thhalv10026049m.g, Thhalv10026063m.g, Thhalv10026085m.g, Thhalv10026139m.g, Thhalv10026176m.g, Thhalv10026187m.g, Thhalv10026276m.g, Thhalv10026279m.g,
Thhalv10026300m.g, Thhalv10026317m.g, Thhalv10026328m.g, Thhalv10026358m.g, Thhalv10026506m.g, Thhalv10026579m.g, Thhalv10026599m.g, Thhalv10026727m.g, Thhalv10026751m.g, Thhalv10026764m.g, Thhalv10026765m.g, Thhalv10026828m.g, Thhalv10026857m.g, Thhalv10026869m.g, Thhalv10027062m.g, Thhalv10027068m.g, Thhalv10027147m.g, Thhalv10027222m.g, Thhalv10027224m.g, Thhalv10027272m.g, Thhalv10027334m.g, Thhalv10027340m.g, Thhalv10027351m.g, Thhalv10027356m.g, Thhalv10027388m.g,
Thhalv10027433m.g, Thhalv10027461m.g, Thhalv10027682m.g, Thhalv10027711m.g, Thhalv10027769m.g, Thhalv10027981m.g, Thhalv10028329m.g, Thhalv10028372m.g, Thhalv10028374m.g, Thhalv10028437m.g, Thhalv10028440m.g, Thhalv10028514m.g, Thhalv10028522m.g, Thhalv10028524m.g, Thhalv10028574m.g, Thhalv10028641m.g, Thhalv10028712m.g, Thhalv10028724m.g, Thhalv10028772m.g, Thhalv10028783m.g, Thhalv10028785m.g, Thhalv10028960m.g, Thhalv10029000m.g, Thhalv10029004m.g, Thhalv10029130m.g,
Thhalv10029132m.g, Thhalv10029148m.g, Thhalv10029204m.g, Thhalv10029308m.g, Thhalv10029425m.g
